# Glycerophospholipid metabolism - Streptomyces olivoreticuli
KEGG pathway sov00564
Organism: Streptomyces olivoreticuli (Prokaryotes > Bacteria > Actinomycetota > Streptomyces)
Genes are placed on KEGG's reference pathway by orthology. The organism may not use every step.
Class: Metabolism > Lipid metabolism

## Reactions
- Phosphatidylcholine => Choline phosphate + 1,2-Diacyl-sn-glycerol. Phosphatidylcholine + H2O <=> 1,2-Diacyl-sn-glycerol + Choline phosphate (R01312, EC 3.1.4.3). Catalysed by phospholipase C: QZH56_02165.
- sn-Glycerol 3-phosphate <=> Glycerone phosphate. sn-Glycerol 3-phosphate + NAD+ <=> Glycerone phosphate + NADH + H+ (R00842, EC 1.1.1.94). Catalysed by glycerol-3-phosphate dehydrogenase (NAD(P)+): QZH56_08690.
- 1-Acyl-sn-glycerol 3-phosphate => Phosphatidate. Phosphatidate + CoA <=> 1-Acyl-sn-glycerol 3-phosphate + Acyl-CoA (R02241, EC 2.3.1.51). Catalysed by 1-acyl-sn-glycerol-3-phosphate acyltransferase: QZH56_04465, QZH56_26815, QZH56_28315, QZH56_29655.
- sn-Glycerol 3-phosphate <=> Glycerone phosphate. sn-Glycerol 3-phosphate + NADP+ <=> Glycerone phosphate + NADPH + H+ (R00844, EC 1.1.1.94). Catalysed by glycerol-3-phosphate dehydrogenase (NAD(P)+): QZH56_08690.
- sn-Glycerol 3-phosphate <=> Glycerone phosphate. sn-Glycerol 3-phosphate + FAD <=> Glycerone phosphate + FADH2 (R00848, EC 1.1.5.3). Catalysed by glycerol-3-phosphate dehydrogenase: QZH56_20575, QZH56_29025.
- Phosphatidylethanolamine => Ethanolamine phosphate + 1,2-Diacyl-sn-glycerol. Phosphatidylethanolamine + H2O <=> 1,2-Diacyl-sn-glycerol + Ethanolamine phosphate (R02052, EC 3.1.4.3). Catalysed by phospholipase C: QZH56_02165.
- Phosphatidylglycerol => 1,2-Diacyl-sn-glycerol + 1,2-Diacyl-sn-glycerol. Phosphatidylglycerol + H2O <=> 1,2-Diacyl-sn-glycerol + sn-Glycerol 3-phosphate (R02027, EC 3.1.4.3). Catalysed by phospholipase C: QZH56_02165.

## Modules complete in this genome
- Phosphatidylcholine (PC) biosynthesis, PE => PC (M00091)
- Phosphatidylethanolamine (PE) biosynthesis, PA => PS => PE (M00093)
